# RNA processing > organelle machinery > RNA modification > C-to-U RNA editing > PPR-type RNA editing factor activities > RNA editing factor (SLO1)

Organism: Chenopodium quinoa
Source: MapMan bin assignment (MapMan store resource 546)

Genes assigned to this bin (1):
- aur62000103-ra

Identifier: 16.6.2.2.4.1
Parent bin: RNA processing > organelle machinery > RNA modification > C-to-U RNA editing > PPR-type RNA editing factor activities
